Cobalamin transport and metabolism - Dolichospermum compactum
KEGG pathway dcm04980
Organism: Dolichospermum compactum (Prokaryotes > Bacteria > Cyanobacteriota > Dolichospermum)
The steps and any description are KEGG's general ones. This genome's genes are matched to them by orthology.
Only part of this genome's gene assignments is listed here.
Class: Organismal Systems > Digestive system

Interactions and regulation (reference wiring, genes placed by orthology)
Key: -> activation, -| inhibition, => induced expression, =| repressed expression, --- binding, -+- dissociation, ..> indirect effect, -/- lost interaction, ... state change.
NIES806_19900 [MMAB] -> Cob(II)alamin (binding/association)

Genes
NIES806_13710: methionine synthase [K00548; EC 2.1.1.13]
NIES806_19900: cob(I)alamin adenosyltransferase [K00798; EC 2.5.1.17]
